pAo_RIB40 (panAsp-GEM): Steroid biosynthesis
Organism: Aspergillus oryzae
16 reactions and 19 genes.

1. Squalene synthase, EC 2.5.1.21
   2 2-trans,6-trans-farnesyl diphosphate + NADPH -> 2 diphosphate + squalene + NADP(+)  (cytoplasm)
   Genes: cluster_8934

2. Squalene monooxygenase, EC 1.14.99.7
   squalene + NADP(+) + H2O -> NADPH + (S)-2,3-epoxysqualene  (cytoplasm)
   Genes: cluster_6395

3. Oxidosqualene lanosterol cyclase, EC 5.4.99.7
   (S)-2,3-epoxysqualene -> lanosterol  (cytoplasm)
   Genes: cluster_1257 or cluster_1334 or cluster_4170

4. Sterol 14-demethylase, EC 1.14.13.70
   lanosterol [cytoplasm] + oxygen [cytoplasm] + FADH2 [mitochondrion] -> 4,4-dimethylcholesta-8,14,24-trienol [cytoplasm] + FAD [mitochondrion]
   Genes: cluster_1292

5. C-14 sterol reductase, EC 1.3.1.70
   4,4-dimethylcholesta-8,14,24-trienol + NADPH -> 14-demethyllanosterol + NADP(+)  (cytoplasm)
   Genes: cluster_1588 or cluster_7810

6. C-4 methyl sterol oxidase, EC 1.14.13.72
   14-demethyllanosterol + 3 oxygen -> intermediate methylzymosterol I  (cytoplasm)
   Genes: cluster_12661 or cluster_14745 or cluster_8643

7. C-3 sterol dehydrogenase, EC 1.1.1.170
   intermediate methylzymosterol I -> CO2 + intermediate methylzymosterol II  (cytoplasm)
   Genes: cluster_7113

8. C-3 sterol keto reductase, EC 1.1.1.270
   intermediate methylzymosterol II + NADPH -> 4alpha-methylzymosterol + NADP(+)  (cytoplasm)
   Genes: cluster_9343

9. C-4 methyl sterol oxidase, EC 1.14.13.72
   4alpha-methylzymosterol + 3 oxygen -> intermediate zymosterol I  (cytoplasm)
   Genes: cluster_12661 or cluster_14745 or cluster_8643

10. C-3 sterol dehydrogenase, EC 1.1.1.170
   intermediate zymosterol I -> CO2 + intermediate zymosterol II  (cytoplasm)
   Genes: cluster_7113

11. C-3 sterol keto reductase, EC 1.1.1.270
   intermediate zymosterol II + NADPH -> zymosterol + NADP(+)  (cytoplasm)
   Genes: cluster_9343

12. Sterol 24-c-methyltransferase, EC 2.1.1.41
   S-adenosyl-L-methionine + zymosterol -> fecosterol + S-adenosyl-L-homocysteine  (cytoplasm)
   Genes: cluster_3465 or cluster_8777

13. C-8 sterol isomerase, EC 5.-.-.-
   fecosterol -> episterol  (cytoplasm)
   Genes: cluster_15409

14. C-4 methyl sterol oxidase, EC 1.14.13.72
   episterol + NADPH + oxygen -> 5,7,24(28)-ergostatrienol + NADP(+)  (cytoplasm)
   Genes: cluster_12661 or cluster_14745 or cluster_8643

15. Sterol C-22 desaturase, EC 1.14.14.-
   5,7,24(28)-ergostatrienol + NADPH + oxygen -> 5,7,22,24(28)-ergostatetraenol + NADP(+)  (cytoplasm)
   Genes: cluster_6936

16. c-24(28) sterol reductase, EC 1.3.1.71
   5,7,22,24(28)-ergostatetraenol + NADPH -> ergosterol + NADP(+)  (cytoplasm)
   Genes: cluster_10118 or cluster_1953